Organism: Acer truncatum
Source: MapMan bin assignment (PLAZA 5.0)

Component Tic32 (1):
Atru.chr1.408_Atru.chr1.410_Atru.chr1.413_Atru.chr

Component Tic55 (1):
Atru.BG.19.p

Component Tic62 (1):
Atru.chr5.2923

MapMan bin: Protein translocation > chloroplast > inner envelope TIC translocation system > redox regulon complex
Identifier: 23.1.3.5
Parent bin: Protein translocation > chloroplast > inner envelope TIC translocation system
Child terms with annotated genes: Protein translocation > chloroplast > inner envelope TIC translocation system > redox regulon complex > component Tic32 (1); Protein translocation > chloroplast > inner envelope TIC translocation system > redox regulon complex > component Tic55 (1); Protein translocation > chloroplast > inner envelope TIC translocation system > redox regulon complex > component Tic62 (1)
